Organism: Georhizobium profundi. Proteins placed by automatic annotation (unreviewed entries).

Sub-pathway: L-homocysteine from S-adenosyl-L-homocysteine
Step 1 of 1: adenosylhomocysteinase (EC 3.13.2.1). Genes: ahcY (D5400_02460, A0A3S9B9A3)
  S-adenosyl-L-homocysteine + H2O = L-homocysteine + adenosine [RHEA:21708]

Pathway: L-homocysteine biosynthesis (amino-acid biosynthesis) in Georhizobium profundi.
